Pathway: Lysine degradation - Myotis daubentonii (Daubenton's bat)
KEGG pathway mdt00310
Organism: Myotis daubentonii (Daubenton's bat) (Eukaryotes > Animals > Mammals > Chiroptera)
Genes are placed on KEGG's reference pathway by orthology. The organism may not use every step.
Class: Metabolism > Amino acid metabolism

Lysine degradation, lysine => saccharopine => acetoacetyl-CoA (module M00032, complete in this genome)
1. L-Lysine => N6-(L-1,3-Dicarboxypropyl)-L-lysine. N6-(L-1,3-Dicarboxypropyl)-L-lysine + NADP+ + H2O <=> L-Lysine + 2-Oxoglutarate + NADPH + H+ (R00716, EC 1.5.1.8). Catalysed by alpha-aminoadipic semialdehyde synthase: AASS (132242696).
2. N6-(L-1,3-Dicarboxypropyl)-L-lysine <=> L-2-Aminoadipate 6-semialdehyde. N6-(L-1,3-Dicarboxypropyl)-L-lysine + NAD+ + H2O <=> L-Glutamate + L-2-Aminoadipate 6-semialdehyde + NADH + H+ (R02313, EC 1.5.1.9). Catalysed by alpha-aminoadipic semialdehyde synthase: AASS.
3. L-2-Aminoadipate 6-semialdehyde => L-2-Aminoadipate. L-2-Aminoadipate 6-semialdehyde + NAD+ + H2O <=> L-2-Aminoadipate + NADH + H+ (R03102, EC 1.2.1.31). Catalysed by aldehyde dehydrogenase family 7 member A1: ALDH7A1 (132233308). Alternatively: L-2-Aminoadipate 6-semialdehyde + NADP+ + H2O <=> L-2-Aminoadipate + NADPH + H+ (R03103, EC 1.2.1.31). Catalysed by aldehyde dehydrogenase family 7 member A1: ALDH7A1.
4. L-2-Aminoadipate <=> 2-Oxoadipate. L-2-Aminoadipate + 2-Oxoglutarate <=> 2-Oxoadipate + L-Glutamate (R01939, EC 2.6.1.39). Catalysed by kynurenine/2-aminoadipate aminotransferase: AADAT (132235385).
5. 2-Oxoadipate + Enzyme N6-(lipoyl)lysine => [Dihydrolipoyllysine-residue succinyltransferase] S-glutaryldihydrolipoyllysine. 2-Oxoadipate + Enzyme N6-(lipoyl)lysine <=> [Dihydrolipoyllysine-residue succinyltransferase] S-glutaryldihydrolipoyllysine + CO2 (R01940, EC 1.2.4.-). Catalysed by 2-oxoadipate dehydrogenase E1 component: DHTKD1 (132242568). Alternatively: 2-Oxoadipate + Thiamin diphosphate <=> 4-Carboxy-1-hydroxybutyryl-ThPP + CO2 (R13166, EC 1.2.4.-). Catalysed by 2-oxoadipate dehydrogenase E1 component: DHTKD1. Then: 4-Carboxy-1-hydroxybutyryl-ThPP + Enzyme N6-(lipoyl)lysine <=> [Dihydrolipoyllysine-residue succinyltransferase] S-glutaryldihydrolipoyllysine + Thiamin diphosphate (R13167, EC 1.2.4.-). Catalysed by 2-oxoadipate dehydrogenase E1 component: DHTKD1.
6. [Dihydrolipoyllysine-residue succinyltransferase] S-glutaryldihydrolipoyllysine => Glutaryl-CoA. Glutaryl-CoA + Enzyme N6-(dihydrolipoyl)lysine <=> CoA + [Dihydrolipoyllysine-residue succinyltransferase] S-glutaryldihydrolipoyllysine (R02571, EC 2.3.1.61). Catalysed by 2-oxoglutarate dehydrogenase E2 component (dihydrolipoamide succinyltransferase): DLST (132231379), 132238506.
* Alternative to steps 5-6: 2-Oxoadipate => Glutaryl-CoA. 2-Oxoadipate + CoA + NAD+ <=> Glutaryl-CoA + CO2 + NADH + H+ (R01933, EC 1.2.1.-). Catalysed by dihydrolipoyl dehydrogenase: DLD (132243152); 2-oxoglutarate dehydrogenase E2 component (dihydrolipoamide succinyltransferase): DLST, 132238506; 2-oxoadipate dehydrogenase E1 component: DHTKD1.
7. New starting compound: Enzyme N6-(dihydrolipoyl)lysine => Enzyme N6-(lipoyl)lysine. Enzyme N6-(dihydrolipoyl)lysine + NAD+ <=> Enzyme N6-(lipoyl)lysine + NADH + H+ (R07618, EC 1.8.1.4). Catalysed by dihydrolipoyl dehydrogenase: DLD.
8. From the product of step 6: Glutaryl-CoA => Crotonoyl-CoA. Glutaryl-CoA + Electron-transferring flavoprotein <=> Crotonoyl-CoA + Reduced electron-transferring flavoprotein + CO2 (R02488, EC 1.3.8.6). Catalysed by glutaryl-CoA dehydrogenase: GCDH (132234925).
9. Crotonoyl-CoA => (S)-3-Hydroxybutanoyl-CoA. (S)-3-Hydroxybutanoyl-CoA <=> Crotonoyl-CoA + H2O (R03026, EC 4.2.1.17). Catalysed by enoyl-CoA hydratase: ECHS1 (132214415); enoyl-CoA hydratase / 3-hydroxyacyl-CoA dehydrogenase / 3,2-trans-enoyl-CoA isomerase: EHHADH (132230187); enoyl-CoA hydratase / long-chain 3-hydroxyacyl-CoA dehydrogenase: HADHA (132213575).
10. (S)-3-Hydroxybutanoyl-CoA <=> Acetoacetyl-CoA. (S)-3-Hydroxybutanoyl-CoA + NAD+ <=> Acetoacetyl-CoA + NADH + H+ (R01975, EC 1.1.1.35). Catalysed by 3-hydroxyacyl-CoA dehydrogenase: HADH (132214631); enoyl-CoA hydratase / 3-hydroxyacyl-CoA dehydrogenase / 3,2-trans-enoyl-CoA isomerase: EHHADH.

Further reactions
* Acetoacetyl-CoA => Acetyl-CoA. 2 Acetyl-CoA <=> CoA + Acetoacetyl-CoA (R00238, EC 2.3.1.9). Catalysed by acetyl-CoA C-acetyltransferase: ACAT2 (132236727), ACAT1 (132240591).
* L-Pipecolate => (S)-2,3,4,5-Tetrahydropyridine-2-carboxylate. L-Pipecolate + Oxygen <=> (S)-2,3,4,5-Tetrahydropyridine-2-carboxylate + Hydrogen peroxide (R02204, EC 1.5.3.7). Catalysed by sarcosine oxidase / L-pipecolate oxidase: PIPOX (132218291).
* Protein lysine => Procollagen 5-hydroxy-L-lysine. Protein lysine + 2-Oxoglutarate + Oxygen <=> Procollagen 5-hydroxy-L-lysine + Succinate + CO2 (R03376, EC 1.14.11.4). Catalysed by procollagen-lysine,2-oxoglutarate 5-dioxygenase 1: PLOD1 (132231673); procollagen-lysine,2-oxoglutarate 5-dioxygenase 2: PLOD2 (132230571); lysyl hydroxylase/galactosyltransferase/glucosyltransferase: PLOD3 (132233236).
* Procollagen 5-hydroxy-L-lysine => 5-(D-Galactosyloxy)-L-lysine-procollagen. UDP-alpha-D-galactose + Procollagen 5-hydroxy-L-lysine <=> UDP + 5-(D-Galactosyloxy)-L-lysine-procollagen (R03380, EC 2.4.1.50). Catalysed by collagen beta-1,O-galactosyltransferase: COLGALT2 (132220567), COLGALT1 (132234829); lysyl hydroxylase/galactosyltransferase/glucosyltransferase: PLOD3.
* L-Hydroxylysine => 5-Phosphooxy-L-lysine. GTP + L-Hydroxylysine <=> GDP + 5-Phosphooxy-L-lysine (R03378, EC 2.7.1.81). Catalysed by hydroxylysine kinase: HYKK (132222780).
* 5-Phosphooxy-L-lysine => L-2-Aminoadipate 6-semialdehyde. 5-Phosphooxy-L-lysine + H2O <=> L-2-Aminoadipate 6-semialdehyde + Ammonia + Orthophosphate (R10270, EC 4.2.3.134). Catalysed by 5-phosphonooxy-L-lysine phospho-lyase: PHYKPL (132235559).
* Protein lysine => Protein N6-methyl-L-lysine. Protein lysine + S-Adenosyl-L-methionine <=> Protein N6-methyl-L-lysine + S-Adenosyl-L-homocysteine (R03875, EC 2.1.1.354, 2.1.1.355, 2.1.1.356, 2.1.1.357, 2.1.1.359, 2.1.1.360, 2.1.1.361, 2.1.1.364, 2.1.1.367, 2.1.1.370, 2.1.1.371, 2.1.1.60). Catalysed by [histone H3]-lysine9 N-methyltransferase (ecotropic virus integration site 1 protein): MECOM (132230085); [histone H3]-lysine4 N-trimethyltransferase ASH1L: ASH1L (132221173); [histone H3]-lysine4 N-trimethyltransferase MLL1: KMT2A (132240487); [histone H3]-lysine4 N-trimethyltransferase MLL3: KMT2C (132242596); [histone H3]-lysine4 N-trimethyltransferase MLL5: KMT2E (132243133); [histone H3]-lysine9 N-trimethyltransferase SUV39H: SUV39H2 (132213388); [histone H3]-lysine9 N-trimethyltransferase EHMT: EHMT1 (132212579), EHMT2 (132237684); [histone H3]-lysine4 N-trimethyltransferase SETD1: SETD1B (132221919), SETD1A (132232716); [histone H3]-lysine36 N-trimethyltransferase: SETD2 (132215924); [histone H3]-lysine36 N-dimethyltransferase NSD2: NSD2 (132222469); [histone H3]-lysine4 N-dimethyltransferase / [histone H3]-lysine27 N-dimethyltransferase: NSD3 (132228631); [histone H3]-lysine4/36 N-trimethyltransferase SMYD: SMYD1 (132213116), SMYD2 (132221068), SMYD3 (132222539); [histone H3]-lysine79 N-trimethyltransferase: DOT1L (132235238); [histone H4]-lysine20 N-methyltransferase SETD8: KMT5A (132221734); [histone H3]-lysine27 N-trimethyltransferase EZH2: EZH2 (132242874); [histone H3]-lysine4 N-methyltransferase: SETD7 (132235525); [histone H3]-lysine9 N-trimethyltransferase PRDM2: PRDM2 (132231661); [histone H3]-lysine36 N-dimethyltransferase SETMAR: 132215777; [histone H3]-lysine4 N-trimethyltransferase MLL4: KMT2B (132216977); [histone H3]-lysine36 N-dimethyltransferase NSD1: NSD1 (132235581); [histone H3]-lysine27 N-trimethyltransferase EZH1: EZH1 (132218670); [histone H3]-lysine9 N-trimethyltransferase SETDB2: SETDB2 (132228346); calmodulin-lysine N-methyltransferase: CAMKMT (132213406); [histone H4]-lysine20 N-methyltransferase PRDM6: PRDM6 (132233317); [histone H3]-lysine9 N-methyltransferase: PRDM16 (132231765).
* Protein N6-methyl-L-lysine => Protein N6,N6-dimethyl-L-lysine. S-Adenosyl-L-methionine + Protein N6-methyl-L-lysine <=> S-Adenosyl-L-homocysteine + Protein N6,N6-dimethyl-L-lysine (R04866, EC 2.1.1.354, 2.1.1.355, 2.1.1.356, 2.1.1.357, 2.1.1.359, 2.1.1.360, 2.1.1.362, 2.1.1.370, 2.1.1.371, 2.1.1.60). Catalysed by [histone H3]-lysine4 N-trimethyltransferase ASH1L: ASH1L; [histone H3]-lysine4 N-trimethyltransferase MLL1: KMT2A; [histone H3]-lysine4 N-trimethyltransferase MLL3: KMT2C; [histone H3]-lysine4 N-trimethyltransferase MLL5: KMT2E; [histone H3]-lysine9 N-trimethyltransferase SUV39H: SUV39H2; [histone H3]-lysine9 N-trimethyltransferase EHMT: EHMT1, EHMT2; [histone H3]-lysine4 N-trimethyltransferase SETD1: SETD1B, SETD1A; [histone H3]-lysine36 N-trimethyltransferase: SETD2; [histone H3]-lysine36 N-dimethyltransferase NSD2: NSD2; [histone H3]-lysine4 N-dimethyltransferase / [histone H3]-lysine27 N-dimethyltransferase: NSD3; [histone H3]-lysine4/36 N-trimethyltransferase SMYD: SMYD1, SMYD2, SMYD3; [histone H3]-lysine79 N-trimethyltransferase: DOT1L; [histone H4]-N-methyl-L-lysine20 N-methyltransferase: KMT5C (132216484), KMT5B (132241315); [histone H3]-lysine27 N-trimethyltransferase EZH2: EZH2; [histone H3]-lysine9 N-trimethyltransferase PRDM2: PRDM2; [histone H3]-lysine36 N-dimethyltransferase SETMAR: 132215777; [histone H3]-lysine4 N-trimethyltransferase MLL4: KMT2B; [histone H3]-lysine36 N-dimethyltransferase NSD1: NSD1; [histone H3]-lysine27 N-trimethyltransferase EZH1: EZH1; [histone H3]-lysine9 N-trimethyltransferase SETDB2: SETDB2; calmodulin-lysine N-methyltransferase: CAMKMT.
* Protein N6,N6-dimethyl-L-lysine => Protein N6,N6,N6-trimethyl-L-lysine. S-Adenosyl-L-methionine + Protein N6,N6-dimethyl-L-lysine <=> S-Adenosyl-L-homocysteine + Protein N6,N6,N6-trimethyl-L-lysine (R04867, EC 2.1.1.354, 2.1.1.355, 2.1.1.356, 2.1.1.359, 2.1.1.360, 2.1.1.366, 2.1.1.60). Catalysed by [histone H3]-lysine4 N-trimethyltransferase ASH1L: ASH1L; [histone H3]-lysine4 N-trimethyltransferase MLL1: KMT2A; [histone H3]-lysine4 N-trimethyltransferase MLL3: KMT2C; [histone H3]-lysine4 N-trimethyltransferase MLL5: KMT2E; [histone H3]-lysine9 N-trimethyltransferase SUV39H: SUV39H2; [histone H3]-lysine9 N-trimethyltransferase EHMT: EHMT1, EHMT2; [histone H3]-N6,N6-dimethyl-lysine9 N-methyltransferase: SETDB1 (132220609); [histone H3]-lysine4 N-trimethyltransferase SETD1: SETD1B, SETD1A; [histone H3]-lysine36 N-trimethyltransferase: SETD2; [histone H3]-lysine36 N-dimethyltransferase NSD2: NSD2; [histone H3]-lysine4 N-dimethyltransferase / [histone H3]-lysine27 N-dimethyltransferase: NSD3; [histone H3]-lysine4/36 N-trimethyltransferase SMYD: SMYD1, SMYD2, SMYD3; [histone H3]-lysine79 N-trimethyltransferase: DOT1L; [histone H3]-lysine27 N-trimethyltransferase EZH2: EZH2; [histone H3]-lysine9 N-trimethyltransferase PRDM2: PRDM2; [histone H3]-lysine4 N-trimethyltransferase MLL4: KMT2B; [histone H3]-lysine36 N-dimethyltransferase NSD1: NSD1; [histone H3]-lysine27 N-trimethyltransferase EZH1: EZH1; [histone H3]-lysine9 N-trimethyltransferase SETDB2: SETDB2; calmodulin-lysine N-methyltransferase: CAMKMT.
* 4-Trimethylammoniobutanal => 4-Trimethylammoniobutanoate. 4-Trimethylammoniobutanal + NAD+ + H2O <=> 4-Trimethylammoniobutanoate + NADH + H+ (R03283, EC 1.2.1.3, 1.2.1.47). Catalysed by aldehyde dehydrogenase (NAD+): ALDH1B1 (132212167), ALDH16A1 (132216183), ALDH3A2 (132217947), ALDH2 (132221848); aldehyde dehydrogenase family 9 member A1: ALDH9A1 (132220656); aldehyde dehydrogenase family 7 member A1: ALDH7A1.
* 4-Trimethylammoniobutanoate => Carnitine. 4-Trimethylammoniobutanoate + 2-Oxoglutarate + Oxygen <=> Carnitine + Succinate + CO2 (R02397, EC 1.14.11.1). Catalysed by gamma-butyrobetaine dioxygenase: BBOX1 (132241076).

Modules complete in this genome
* Lysine degradation, lysine => saccharopine => acetoacetyl-CoA (M00032)
